# Sphingomonas taxi ATCC 55669

Carbohydrate-active enzymes of this genome, by CAZy family (locus or protein name [GenBank protein]).
Taxonomy ID: 1549858
Lineage: cellular organisms; Bacteria; Pseudomonadati; Pseudomonadota; Alphaproteobacteria; Sphingomonadales; Sphingomonadaceae; Sphingomonas
Glycoside Hydrolases (GH) in 104 proteins; GlycosylTransferases (GT) in 43 proteins; Carbohydrate Esterases (CE) in 5 proteins; Carbohydrate-Binding Modules (CBM) in 15 proteins

GH1
  MC45_07325 [AIT08071.1]
GH2
  MC45_06125 [AIT06043.1]
  MC45_08915 [AIT06466.1]
  MC45_03565 [AIT07966.1]
  MC45_06090 [AIT08035.1]
  MC45_13000 [AIT07134.1]
GH3
  MC45_04535 [AIT05791.1]
  MC45_06130 [AIT06044.1]
  MC45_07190 [AIT06210.1]
  MC45_07335 [AIT06230.1]
  MC45_08880 [AIT06462.1]
  MC45_09170 [AIT06509.1]
  MC45_12660 [AIT07086.1]
  MC45_16035 [AIT07626.1]
  MC45_16065 [AIT07632.1]
  MC45_16815 [AIT07742.1]
  MC45_00365 [AIT07879.1]
  MC45_07330 [AIT08072.1]
  MC45_09810 [AIT08145.1]
GH5
  MC45_17220 [AIT08352.1]
GH10
  MC45_15630 [AIT07564.1]
GH13
  MC45_01995 [AIT05379.1]
  MC45_12930 [AIT07126.1]
  MC45_01990 [AIT07925.1]
  MC45_09920 [AIT06633.1]
GH15
  MC45_06690 [AIT06132.1]
  MC45_12305 [AIT07034.1]
GH16
  MC45_12980 [AIT08232.1]
GH18+CE4+GT2
  MC45_04025 [AIT05706.1]
GH20
  MC45_06120 [AIT06042.1]
GH23
  MC45_00770 [AIT05205.1]
  MC45_02765 [AIT05497.1]
  MC45_12555 [AIT07071.1]
GH25
  MC45_09425 [AIT06549.1]
GH27
  MC45_05755 [AIT05986.1]
  MC45_08925 [AIT06468.1]
GH27+CBM51
  MC45_12665 [AIT07087.1]
GH29
  MC45_15660 [AIT07569.1]
  MC45_16715 [AIT07730.1]
  MC45_16930 [AIT07760.1]
  MC45_06145 [AIT06046.1]
GH31
  MC45_09800 [AIT06615.1]
  MC45_13065 [AIT08239.1]
GH33
  MC45_11420 [AIT06881.1]
GH35
  MC45_02580 [AIT05468.1]
  MC45_09795 [AIT06614.1]
  MC45_13030 [AIT08236.1]
GH36
  MC45_01250 [AIT05271.1]
  MC45_01240 [AIT07905.1]
GH37
  MC45_03470 [AIT05618.1]
GH39
  MC45_12320 [AIT07036.1]
  MC45_12685 [AIT08220.1]
  MC45_17975 [AIT08410.1]
GH42
  MC45_16935 [AIT07761.1]
GH43
  MC45_12720 [AIT07092.1]
  MC45_13025 [AIT07136.1]
  MC45_15010 [AIT07461.1]
  MC45_16435 [AIT07694.1]
  MC45_13020 [AIT08235.1]
GH43+CBM13
  MC45_13045 [AIT07139.1]
GH43+CBM6
  MC45_14985 [AIT08287.1]
GH43+CBM91
  MC45_01220 [AIT05267.1]
  MC45_12705 [AIT07089.1]
  MC45_16450 [AIT07697.1]
  MC45_12675 [AIT07088.1]
GH43+CBMnc
  MC45_12695 [AIT08222.1]
  MC45_04505 [AIT05786.1]
GH51
  MC45_06175 [AIT06052.1]
  MC45_12690 [AIT08221.1]
GH55
  MC45_05390 [AIT08014.1]
  MC45_05415 [AIT08015.1]
  MC45_16740 [AIT08334.1]
  MC45_16420 [AIT08318.1]
GH67
  MC45_08885 [AIT06463.1]
GH68
  MC45_01245 (probable fragment) [AIT07906.1]
GH74
  MC45_12315 (fragment) [AIT08203.1]
GH77
  MC45_09915 [AIT06632.1]
GH84
  MC45_11905 [AIT06969.1]
GH92
  MC45_05475 [AIT05943.1]
  MC45_06140 [AIT06045.1]
GH95
  MC45_16710 [AIT08332.1]
GH97
  MC45_02000 [AIT05380.1]
GH102
  MC45_01830 [AIT05354.1]
GH103
  MC45_03090 [AIT05555.1]
GH106
  MC45_07320 [AIT08070.1]
  MC45_07185 [AIT06209.1]
GH108
  MC45_11005 [AIT06813.1]
GH115
  MC45_15625 (fragment) [AIT08299.1]
GH125
  MC45_06135 [AIT08038.1]
GH130
  MC45_08405 [AIT06384.1]
  MC45_12925 [AIT07125.1]
  MC45_00160 [AIT07872.1]
  MC45_02810 [AIT05506.1]
  MC45_15210 [AIT07494.1]
GH141
  MC45_05485 [AIT05945.1]
GH144
  MC45_04525 [AIT05789.1]
GH146
  MC45_12625 [AIT08216.1]
  MC45_13005 [AIT08234.1]
GH188
  MC45_05545 [AIT08019.1]
GT1
  MC45_14135 [AIT07323.1]
GT2
  MC45_08525 [AIT06405.1]
  MC45_10020 [AIT06649.1]
  MC45_13805 [AIT07268.1]
  MC45_05355 [AIT08011.1]
  MC45_17875 [AIT08397.1]
  MC45_12870 [AIT07114.1]
  MC45_02495 [AIT07941.1]
GT4
  MC45_03200 [AIT05571.1]
  MC45_03765 [AIT05666.1]
  MC45_07010 [AIT06182.1]
  MC45_08410 [AIT06385.1]
  MC45_11525 [AIT06899.1]
  MC45_12935 [AIT07127.1]
  MC45_01645 [AIT07917.1]
  MC45_06820 [AIT08060.1]
  MC45_15415 [AIT08297.1]
  MC45_17665 [AIT08372.1]
  MC45_17675 [AIT08373.1]
  MC45_17690 [AIT08376.1]
  MC45_17780 [AIT08385.1]
  MC45_18255 [AIT08453.1]
  MC45_17770 [AIT08459.1]
  MC45_17805 [AIT08461.1]
  MC45_11655 [AIT06923.1]
  MC45_15430 [AIT07532.1]
  MC45_01120 [AIT07900.1]
  MC45_17795 [AIT08388.1]
GT5
  MC45_03455 [AIT05616.1]
GT8
  MC45_17855 [AIT08394.1]
GT20
  MC45_06695 [AIT06133.1]
GT28
  MC45_09245 [AIT06520.1]
GT35
  MC45_03440 [AIT05613.1]
GT39
  MC45_10015 [AIT06648.1]
GT51
  MC45_06920 [AIT06168.1]
  MC45_14900 [AIT07445.1]
  MC45_14680 [AIT08278.1]
  MC45_06540 [AIT06104.1]
GT119
  MC45_04420 [AIT05775.1]
  MC45_09250 [AIT06521.1]
GT121
  MC45_06825 [AIT06152.1]
GTnc
  MC45_17785 [AIT08386.1]
CE2
  MC45_14390 [AIT07365.1]
CE9
  MC45_06095 [AIT06039.1]
CE20
  MC45_08920 [AIT06467.1]
  MC45_12655 [AIT07085.1]
CBM48+GH13
  MC45_03445 [AIT05614.1]
  MC45_09905 [AIT06630.1]
  MC45_09910 [AIT06631.1]
  MC45_03465 [AIT07963.1]
CBM50+CBM50
  MC45_00545 [AIT05168.1]
CBM67+GH78
  MC45_07180 [AIT06208.1]